Pathway: Histidine metabolism - Proteiniphilum propionicum
KEGG pathway proj00340
Organism: Proteiniphilum propionicum (Prokaryotes > Bacteria > Bacteroidota > Proteiniphilum)
The steps and any description are KEGG's general ones. This genome's genes are matched to them by orthology.
Only part of this genome's gene assignments is listed here.
Class: Metabolism > Amino acid metabolism

[Histidine biosynthesis, PRPP => histidine (module M00026, complete in this genome)]
(1) 5-Phospho-alpha-D-ribose 1-diphosphate <=> 1-(5-Phospho-D-ribosyl)-ATP. Reaction R01071.
(2) 1-(5-Phospho-D-ribosyl)-ATP => Phosphoribosyl-AMP. Reaction R04035.
(3) Phosphoribosyl-AMP => 5-(5-Phospho-D-ribosylaminoformimino)-1-(5-phosphoribosyl)-imidazole-4-carboxamide. Reaction R04037.
(4) 5-(5-Phospho-D-ribosylaminoformimino)-1-(5-phosphoribosyl)-imidazole-4-carboxamide <=> N-(5'-Phospho-D-1'-ribulosylformimino)-5-amino-1-(5''-phospho-D-ribosyl)-4-imidazolecarboxamide (R04640, EC 5.3.1.16). Catalysed by phosphoribosylformimino-5-aminoimidazole carboxamide ribotide isomerase: hisA (KDN43_14215).
(5) N-(5'-Phospho-D-1'-ribulosylformimino)-5-amino-1-(5''-phospho-D-ribosyl)-4-imidazolecarboxamide => D-erythro-1-(Imidazol-4-yl)glycerol 3-phosphate. N-(5'-Phospho-D-1'-ribulosylformimino)-5-amino-1-(5''-phospho-D-ribosyl)-4-imidazolecarboxamide + L-Glutamine <=> D-erythro-1-(Imidazol-4-yl)glycerol 3-phosphate + 1-(5'-Phosphoribosyl)-5-amino-4-imidazolecarboxamide + L-Glutamate (R04558, EC 4.3.2.10). Catalysed by imidazole glycerol-phosphate synthase subunit HisF: hisF (KDN43_14220); imidazole glycerol-phosphate synthase subunit HisH: hisH (KDN43_14210).
(6) D-erythro-1-(Imidazol-4-yl)glycerol 3-phosphate => 3-(Imidazol-4-yl)-2-oxopropyl phosphate. D-erythro-1-(Imidazol-4-yl)glycerol 3-phosphate <=> 3-(Imidazol-4-yl)-2-oxopropyl phosphate + H2O (R03457, EC 4.2.1.19). Catalysed by imidazoleglycerol-phosphate dehydratase / histidinol-phosphatase: hisB (KDN43_14205).
(7) 3-(Imidazol-4-yl)-2-oxopropyl phosphate <=> L-Histidinol phosphate. L-Histidinol phosphate + 2-Oxoglutarate <=> 3-(Imidazol-4-yl)-2-oxopropyl phosphate + L-Glutamate (R03243, EC 2.6.1.9). Catalysed by histidinol-phosphate aminotransferase: hisC (KDN43_14200).
(8) L-Histidinol phosphate => L-Histidinol. L-Histidinol phosphate + H2O <=> L-Histidinol + Orthophosphate (R03013, EC 3.1.3.15). Catalysed by imidazoleglycerol-phosphate dehydratase / histidinol-phosphatase: hisB.
(9) L-Histidinol => L-Histidinal. L-Histidinol + NAD+ <=> L-Histidinal + NADH + H+ (R03012, EC 1.1.1.23). Catalysed by histidinol dehydrogenase: hisD (KDN43_14195).
(10) L-Histidinal => L-Histidine. L-Histidinal + H2O + NAD+ <=> L-Histidine + NADH + H+ (R01163, EC 1.1.1.23). Catalysed by histidinol dehydrogenase: hisD.

[Histidine degradation, histidine => N-formiminoglutamate => glutamate (module M00045, complete in this genome)]
(1) L-Histidine => Urocanate. L-Histidine <=> Urocanate + Ammonia (R01168, EC 4.3.1.3). Catalysed by histidine ammonia-lyase: hutH (KDN43_13325).
(2) Urocanate => 4-Imidazolone-5-propanoate. Reaction R02914.
(3) 4-Imidazolone-5-propanoate => N-Formimino-L-glutamate. 4-Imidazolone-5-propanoate + H2O <=> N-Formimino-L-glutamate (R02288, EC 3.5.2.7). Catalysed by imidazolonepropionase: hutI (KDN43_13335).
(4) N-Formimino-L-glutamate => N-Formyl-L-glutamate. Reaction R02286.
(5) N-Formyl-L-glutamate => L-Glutamate. Reaction R00525.
  Alternative to steps 4-5: N-Formimino-L-glutamate <=> L-Glutamate. 5-Formiminotetrahydrofolate + L-Glutamate <=> Tetrahydrofolate + N-Formimino-L-glutamate (R02287, EC 2.1.2.5). Catalysed by glutamate formiminotransferase / 5-formyltetrahydrofolate cyclo-ligase: ftcD (KDN43_13340).

[Modules complete in this genome]
  Histidine biosynthesis, PRPP => histidine (M00026)
  Histidine degradation, histidine => N-formiminoglutamate => glutamate (M00045)
